Organism: Erinaceus europaeus. Proteins placed by automatic annotation (unreviewed entries).

Member: cholesterol monooxygenase (side-chain-cleaving) (EC 1.14.15.6). Genes: LOC103126124 (A0A1S3ALG6)
  (20R,22R)-20,22-dihydroxycholesterol + 2 reduced [adrenodoxin] + O2 + 2 H(+) = 4-methylpentanal + pregnenolone + 2 oxidized [adrenodoxin] + 2 H2O [RHEA:34343]
  6 reduced [adrenodoxin] + cholesterol + 3 O2 + 6 H(+) = 4-methylpentanal + pregnenolone + 6 oxidized [adrenodoxin] + 4 H2O [RHEA:35739]
  2 reduced [adrenodoxin] + cholesterol + O2 + 2 H(+) = (22R)-hydroxycholesterol + 2 oxidized [adrenodoxin] + H2O [RHEA:34335]
Member. Genes: STAR (A0A1S2ZBC2)
  cholesterol(in) = cholesterol(out) [RHEA:39747]
Member: adrenodoxin-NADP(+) reductase (EC 1.18.1.6). Genes: FDXR (A0A1S3WDS5)
  2 reduced [adrenodoxin] + NADP(+) + H(+) = 2 oxidized [adrenodoxin] + NADPH [RHEA:42312]
Member: glucosylceramidase (EC 3.2.1.45); galactosylceramidase (EC 3.2.1.46). Genes: GBA1 (A0A1S2ZVZ5)
  1-(beta-D-galactosyl)-N-dodecanoylsphing-4-enine + cholesterol = cholesteryl 3-beta-D-galactoside + N-dodecanoylsphing-4-enine [RHEA:70255]
  a beta-D-galactosyl-(1<->1')-N-acylsphing-4-enine + cholesterol = cholesteryl 3-beta-D-galactoside + an N-acylsphing-4-enine [RHEA:70235]
  beta-D-glucosyl-N-(9Z-octadecenoyl)-sphing-4E-enine + cholesterol = N-(9Z-octadecenoyl)-sphing-4-enine + cholesteryl 3-beta-D-glucoside [RHEA:58324]
  a beta-D-glucosyl-(1<->1')-N-acylsphing-4-enine + H2O = an N-acylsphing-4-enine + D-glucose [RHEA:13269]
  a beta-D-glucosyl-(1<->1')-N-acylsphing-4-enine + cholesterol = cholesteryl 3-beta-D-glucoside + an N-acylsphing-4-enine [RHEA:58264]
  a beta-D-galactosyl-(1<->1')-N-acylsphing-4-enine + H2O = D-galactose + an N-acylsphing-4-enine [RHEA:14297]
  cholesteryl 3-beta-D-glucoside + H2O = cholesterol + D-glucose [RHEA:11956]
  a beta-D-xylosyl-(1<->1')-N-acylsphing-4-enine + cholesterol = cholesteryl 3-beta-D-xyloside + an N-acylsphing-4-enine [RHEA:70239]
  beta-D-xylosyl-(1<->1')-N-(9Z-octadecenoyl)-sphing-4-enine + cholesterol = cholesteryl 3-beta-D-xyloside + N-(9Z-octadecenoyl)-sphing-4-enine [RHEA:70251]
  beta-D-glucosyl-N-dodecanoylsphing-4-enine + cholesterol = N-dodecanoylsphing-4-enine + cholesteryl 3-beta-D-glucoside [RHEA:70307]
  beta-D-glucosyl-N-octanoylsphing-4E-enine + cholesterol = N-octanoylsphing-4-enine + cholesteryl 3-beta-D-glucoside [RHEA:70303]
  beta-D-glucosyl-(1<->1')-N-(15Z-tetracosenoyl)-sphing-4-enine + cholesterol = N-(15Z-tetracosenoyl)-sphing-4-enine + cholesteryl 3-beta-D-glucoside [RHEA:70315]
  beta-D-glucosyl-(1<->1)-N-octadecanoylsphing-4-enine + cholesterol = cholesteryl 3-beta-D-glucoside + N-octadecanoylsphing-4-enine [RHEA:70311]

Pathway: cholesterol metabolism (steroid metabolism) in Erinaceus europaeus.
